Organism: Rodentibacter trehalosifermentans. Proteins placed by automatic annotation (unreviewed entries).

Sub-pathway: (R)-lactate from methylglyoxal
Step 1 of 2: lactoylglutathione lyase (EC 4.4.1.5). Genes: BKK52_02285 (A0A1V3IWB4)
  (R)-S-lactoylglutathione = methylglyoxal + glutathione [RHEA:19069]
Step 2 of 2: hydroxyacylglutathione hydrolase (EC 3.1.2.6). Genes: gloB (BKK52_08010, A0A1V3IQF1)
  an S-(2-hydroxyacyl)glutathione + H2O = a 2-hydroxy carboxylate + glutathione + H(+) [RHEA:21864]

Pathway: methylglyoxal degradation (secondary metabolite metabolism) in Rodentibacter trehalosifermentans.
